One subsystem of Gut microbiome atlas model msp_0811, a genome-scale metabolic model of [Staphylococcus] sp. CAG:324 (metagenomic species pangenome msp_0811): 3 reactions.
The model file names no subsystems; reactions are grouped by the subsystem or pathway that their identifiers have in BiGG, VMH, KEGG or MetaCyc, so a group may be only a fragment of its pathway.

reaction | equation | compartment | EC | gene rule | PMID
2-Hydroxy-6-oxoocta-2,4,7-trienoate formylhydrolase | H2O + 2-Hydroxy-6-oxoocta-2,4,7-trienoate => H+ + Acrylate + Oxopent-4-enoate | cytosol | 3.7.1.9 | - | -
AMID5 | H2O + Acrylamide => NH3 + Acrylate | cytosol | 3.5.1.4 | - | -
phenylacetonitrile aminohydrolase | NH3 + PACT => 2 H2O + H+ + Benzyl cyanide | cytosol | 3.5.5.1 | - | -

Subsystem: Styrene degradation